MapMan bin: Phytohormone action > abscisic acid > biosynthesis > xanthoxin oxidase molybdopterin sulfurase (ABA3)
Species: Ananas comosus
Database: MapMan bin assignment (PLAZA 5.0)
Identifier: 11.1.1.6
Parent bin: Phytohormone action > abscisic acid > biosynthesis

Genes assigned to this bin (1):
- Aco008369
